Entner-Doudoroff pathway in Paracoccus liaowanqingii

Class: Carbohydrate metabolism. Proteins placed by automatic annotation (unreviewed entries).

Member: phosphogluconate dehydratase (EC 4.2.1.12). Genes: edd (E4L95_01855, A0A4Z1CSB9)
  6-phospho-D-gluconate = 2-dehydro-3-deoxy-6-phospho-D-gluconate + H2O [RHEA:17277]
